# Nitrogen metabolism - Rickettsia philipii
KEGG pathway rph00910
Organism: Rickettsia philipii (Prokaryotes > Bacteria > Alphaproteobacteria > Rickettsia)
Genes are placed on KEGG's reference pathway by orthology. The organism may not use every step.
Class: Metabolism > Energy metabolism

## Reactions
Ammonia => L-Glutamine. ATP + L-Glutamate + Ammonia <=> ADP + Orthophosphate + L-Glutamine (R00253, EC 6.3.1.2). Catalysed by glutamine synthetase: RSA_03725.
L-Glutamate <=> Ammonia. L-Glutamate + NAD+ + H2O <=> 2-Oxoglutarate + Ammonia + NADH + H+ (R00243, EC 1.4.1.2). Catalysed by glutamate dehydrogenase: RSA_06490.
